Regulon: ONIVA04G09510 targets
Species: Oryza nivara
Database: PlantRegMap
Method: promoter scan with the factor's binding motif, no further support

Genes with the motif in their promoter (311):
ONIVA01G12930, ONIVA05G02540, ONIVA01G43210, ONIVA04G13680, ONIVA04G06200, ONIVA12G00550, EPlONIG00000001346, ONIVA02G32860, ONIVA01G24910, ONIVA09G14670, ONIVA10G01920, ONIVA05G00130, ONIVA08G23620, ONIVA01G00890, ONIVA05G02660, ONIVA05G12430, ONIVA04G13100, ONIVA09G10450, ONIVA06G29220, ONIVA02G19260, ONIVA07G12840, ONIVA01G01790, ONIVA01G13800, ONIVA03G14380, ONIVA06G14520,
ONIVA06G23640, ONIVA05G13540, ONIVA04G22480, ONIVA03G01120, ONIVA02G04440, ONIVA11G21150, ONIVA01G31100, EPlONIG00000001948, ONIVA08G00090, ONIVA03G16820, ONIVA06G11230, ONIVA04G05800, ONIVA08G17010, ONIVA09G11650, ONIVA02G35760, ONIVA03G28350, ONIVA12G03470, ONIVA04G06750, ONIVA12G14660, ONIVA05G12940, ONIVA03G11460, ONIVA03G20970, ONIVA05G23900, ONIVA03G14290, ONIVA07G02810,
ONIVA02G23070, ONIVA01G30860, ONIVA05G14780, ONIVA01G39760, ONIVA08G23590, ONIVA07G11670, ONIVA02G08430, ONIVA06G30130, ONIVA03G04540, ONIVA03G02010, ONIVA10G17110, ONIVA03G21090, EPlONIG00000001889, ONIVA02G06830, ONIVA03G28220, ONIVA05G20180, EPlONIG00000001811, EPlONIG00000001185, ONIVA11G14270, ONIVA12G03080, ONIVA01G42000, ONIVA09G18920, ONIVA12G14030, ONIVA02G25900, ONIVA01G26190,
EPlONIG00000001674, ONIVA01G45900, ONIVA10G21700, ONIVA02G03000, ONIVA04G15930, ONIVA11G19930, ONIVA02G09470, ONIVA12G16490, ONIVA04G05940, ONIVA10G01710, ONIVA09G06560, EPlONIG00000000194, ONIVA06G12760, ONIVA10G20250, ONIVA06G20160, ONIVA06G05940, ONIVA06G28210, ONIVA02G32890, ONIVA07G04700, ONIVA04G16650, ONIVA08G04270, ONIVA02G02730, ONIVA03G09710, ONIVA12G04460, ONIVA08G09380,
ONIVA03G27830, ONIVA10G11530, EPlONIG00000000724, ONIVA06G07040, ONIVA01G28800, ONIVA02G01950, ONIVA08G12230, ONIVA03G21400, ONIVA10G17160, EPlONIG00000000175, ONIVA04G08760, ONIVA03G04550, ONIVA07G07410, ONIVA03G27560, ONIVA02G26980, ONIVA06G06420, ONIVA01G50180, ONIVA01G19160, ONIVA01G35950, ONIVA01G44300, ONIVA02G24060, ONIVA02G21980, ONIVA05G02050, ONIVA01G22360, ONIVA06G01520,
ONIVA06G04180, ONIVA01G08370, ONIVA11G12660, ONIVA05G26650, ONIVA12G16700, ONIVA02G17740, ONIVA01G25390, ONIVA02G37580, ONIVA06G10260, ONIVA03G28560, ONIVA10G09140, ONIVA07G23160, ONIVA01G45920, ONIVA02G22500, ONIVA03G34480, ONIVA12G02420, ONIVA08G25880, ONIVA05G29780, ONIVA02G15440, ONIVA01G23560, ONIVA04G24500, ONIVA01G16240, ONIVA10G11050, ONIVA07G03920, ONIVA12G05080,
ONIVA07G21820, ONIVA08G01560, EPlONIG00000000725, ONIVA07G07400, ONIVA08G13550, EPlONIG00000001876, ONIVA05G18960, ONIVA10G11830, ONIVA10G06680, ONIVA10G06150, ONIVA12G00760, ONIVA07G19810, ONIVA10G16660, ONIVA06G29210, ONIVA08G21900, ONIVA09G12290, ONIVA10G05420, ONIVA03G13900, ONIVA06G05930, ONIVA03G17290, ONIVA07G17140, ONIVA12G08440, ONIVA12G10740, ONIVA08G00970, ONIVA01G42910,
ONIVA09G12880, ONIVA08G04780, ONIVA04G11740, ONIVA05G19010, ONIVA02G29070, ONIVA07G23840, ONIVA11G07340, ONIVA11G05170, ONIVA01G43250, ONIVA01G27220, ONIVA05G00080, ONIVA08G04700, ONIVA01G11750, ONIVA07G24990, ONIVA01G37660, ONIVA02G36040, ONIVA09G10970, ONIVA08G05590, ONIVA01G12520, ONIVA03G22650, ONIVA02G37000, ONIVA01G00680, ONIVA07G12210, ONIVA09G02480, ONIVA09G17030,
ONIVA04G04050, ONIVA04G10330, ONIVA03G24110, ONIVA11G21860, ONIVA02G15450, ONIVA03G01650, ONIVA12G05820, ONIVA04G26790, ONIVA05G23030, ONIVA01G25830, ONIVA08G23550, ONIVA05G12140, ONIVA05G22740, ONIVA09G00380, ONIVA03G14890, ONIVA08G03160, ONIVA03G42320, ONIVA01G37320, ONIVA04G22900, ONIVA10G05440, ONIVA05G02150, ONIVA07G17130, ONIVA07G00360, ONIVA07G11400, ONIVA08G07130,
ONIVA03G30240, ONIVA01G08670, ONIVA08G21550, ONIVA03G33720, ONIVA07G08270, ONIVA11G18460, ONIVA09G08790, ONIVA03G02310, ONIVA09G09830, ONIVA10G06300, ONIVA02G07450, ONIVA05G19320, ONIVA03G42970, ONIVA02G09770, ONIVA05G24320, ONIVA07G10630, ONIVA03G26620, ONIVA05G08030, ONIVA01G40300, ONIVA09G01050, ONIVA03G36640, ONIVA03G27500, ONIVA02G39220, ONIVA01G42590, ONIVA08G05840,
ONIVA09G02350, ONIVA02G11050, ONIVA07G01410, ONIVA02G05190, ONIVA08G16420, ONIVA01G32590, ONIVA11G02950, ONIVA05G28380, ONIVA05G29530, ONIVA02G31510, ONIVA04G07610, ONIVA06G01610, ONIVA11G16120, ONIVA05G06250, ONIVA10G18930, ONIVA09G01020, ONIVA02G09790, ONIVA07G26040, ONIVA03G04600, ONIVA01G28240, ONIVA05G16400, ONIVA03G42400, ONIVA03G27570, ONIVA03G16790, ONIVA07G03140,
ONIVA04G24430, ONIVA11G22020, ONIVA08G09010, ONIVA04G01590, ONIVA12G07860, ONIVA02G07840, ONIVA04G09390, ONIVA04G12670, ONIVA04G11700, ONIVA05G07420, ONIVA01G36790, ONIVA12G14720, ONIVA12G05010, ONIVA09G00480, ONIVA07G01130, ONIVA05G00260, ONIVA05G26640, ONIVA01G09630, ONIVA03G02570, ONIVA01G41390, ONIVA01G33820, ONIVA10G01660, ONIVA02G27290, ONIVA12G01630, ONIVA01G37690,
ONIVA09G11060, ONIVA08G17310, ONIVA05G00720, ONIVA09G00510, ONIVA01G37710, ONIVA10G00670, ONIVA02G26740, ONIVA08G09680, ONIVA03G15450, ONIVA07G14300, ONIVA06G02200
